MapMan bin: RNA biosynthesis > RNA polymerase III-dependent transcription > transcription factor (TFIIIa)
Species: Brassica rapa
Database: MapMan bin assignment (PLAZA 5.0)
Identifier: 15.4.2
Parent bin: RNA biosynthesis > RNA polymerase III-dependent transcription

Genes assigned to this bin (2):
- BraA02t06811Z
- BraA07t30679Z
